Pathway: Hippo signaling pathway - fly - Orcinus orca (killer whale)
KEGG pathway oor04391
Organism: Orcinus orca (killer whale) (Eukaryotes > Animals > Mammals > Artiodactyla)
Derived from the reference map by orthology, which does not show that the pathway is active here.
Class: Environmental Information Processing > Signal transduction

Interactions and regulation (reference wiring, genes placed by orthology)
- Key: -> activation, -| inhibition, => induced expression, =| repressed expression, --- binding, -+- dissociation, ..> indirect effect, -/- lost interaction, ... state change.
- FJX1 -| DCHS2/DCHS1
- DCHS2/DCHS1 --- FAT4
- CSNK1E -> FAT4 (phosphorylation)
- LIX1L -> FAT4
- LLGL1/LLGL2 -| PRKCI
- PRKCI -> RASSF4/RASSF2 (indirect effect)
- RASSF4/RASSF2 -| STK3
- STK3 -> LATS2/LATS1; MOB1A/MOB1B (phosphorylation)
- LATS2/LATS1 -| YAP1 (phosphorylation)
- ACTG1/ACTB -| LATS2/LATS1 (indirect effect)
- RERE --- FAT4
- FJX1 -> FAT4
- TP63 -> STK3
- MAPK10/MAPK8/MAPK9 -| LATS2/LATS1 (indirect effect)
- NF2 --- WWC1
- NF2 -> SAV1
- WWC1 -> SAV1
- the complex of YAP1 + TEAD3 group (TEAD3, TEAD4, TEAD1, TEAD2, 101284906 [TEAD]) => CCNE1/CCNE2; MYC; WWC1; FJX1; CRB1/CRB2; WNT1
- CRB1/CRB2 --- CRB1/CRB2
- AJUBA/LIMD1/WTIP -| SAV1; LATS2/LATS1
- LLGL1/LLGL2 -| YAP1 (indirect effect)
- the complex of TSHZ2/TSHZ3/TSHZ1 + YAP1 => MYC

Genes
- WNT1 (101270541): proto-oncogene Wnt-1 [K03209]
- PPP2R1A (101274740): serine/threonine-protein phosphatase 2A 65 kDa regulatory subunit A alpha isoform [K03456]
- PPP2R1B (101275690): serine/threonine-protein phosphatase 2A 65 kDa regulatory subunit A beta isoform isoform X1 [K03456]
- PARD3 (101280921): partitioning defective 3 homolog isoform X3 [K04237]
- PPP2R2A (101279135): serine/threonine-protein phosphatase 2A 55 kDa regulatory subunit B alpha isoform isoform X1 [K04354]
- PPP2R2B (101279750): serine/threonine-protein phosphatase 2A 55 kDa regulatory subunit B beta isoform isoform X2 [K04354]
- PPP2R2C (101281621): protein phosphatase 2, regulatory subunit B, gamma isoform X1 [K04354]
- PPP2R2D (101287295): serine/threonine-protein phosphatase 2A 55 kDa regulatory subunit B delta isoform isoform X1 [K04354]
- MYC (101274490): myc proto-oncogene protein [K04377]
- 101282700: serine/threonine-protein phosphatase 2A catalytic subunit beta isoform [K04382; EC 3.1.3.16]
- PPP2CB (101286814): serine/threonine-protein phosphatase 2A catalytic subunit beta isoform isoform X1 [K04382; EC 3.1.3.16]
- PPP2CA (101289109): serine/threonine-protein phosphatase 2A catalytic subunit alpha isoform [K04382; EC 3.1.3.16]
- STK3 (101278418): serine/threonine-protein kinase 3 isoform X1 [K04412]
- MAPK10 (101277656): mitogen-activated protein kinase 10 isoform X4 [K04440; EC 2.7.11.24]
- MAPK8 (101281228): mitogen-activated protein kinase 8 isoform X2 [K04440; EC 2.7.11.24]
- MAPK9 (101287701): mitogen-activated protein kinase 9 isoform X5 [K04440; EC 2.7.11.24]
- SMAD1 (101288860): mothers against decapentaplegic homolog 1 isoform X1 [K04676]
- RERE (101276013): arginine-glutamic acid dipeptide repeats protein isoform X2 [K05628]
- ACTG1 (101271282): actin, cytoplasmic 2 [K05692]
- ACTB (101277826): actin, cytoplasmic 1 [K05692]
- PRKCI (101287805): protein kinase C iota type isoform X1 [K06069; EC 2.7.11.13]
- PALS1 (101280783): protein PALS1 isoform X2 [K06091]
- PARD6G (101284950): partitioning defective 6 homolog gamma [K06093]
- PARD6A (101286488): partitioning defective 6 homolog alpha isoform X2 [K06093]
- PARD6B (101288617): partitioning defective 6 homolog beta isoform X1 [K06093]
- LLGL1 (101280040): lethal(2) giant larvae protein homolog 1 isoform X4 [K06094]
- LLGL2 (101284259): LLGL scribble cell polarity complex component 2 isoform X3 [K06094]
- MPDZ (101281915): multiple PDZ domain protein [K06095]
- CCNE1 (101272657): G1/S-specific cyclin-E1 [K06626]
- CCNE2 (101285614): G1/S-specific cyclin-E2 isoform X1 [K06626]
- YWHAE (101284483): 14-3-3 protein epsilon isoform X1 [K06630]
- MOB1A (101271041): MOB kinase activator 1A [K06685]
- MOB1B (101282190): MOB kinase activator 1B isoform X1 [K06685]
- LATS2 (101269664): serine/threonine-protein kinase LATS2 [K08791; EC 2.7.11.1]
- LATS1 (101283034): serine/threonine-protein kinase LATS1 [K08791; EC 2.7.11.1]
- CSNK1E (101278432): casein kinase I isoform X1 [K08960; EC 2.7.11.1]
- TSHZ2 (101269752): teashirt homolog 2 isoform X1 [K09236]
- TSHZ3 (101271902): teashirt homolog 3 [K09236]
- TSHZ1 (101286225): teashirt homolog 1 [K09236]
- TEAD3 (101272744): transcriptional enhancer factor TEF-5 isoform X2 [K09448]
- TEAD4 (101273039): transcriptional enhancer factor TEF-3 isoform X1 [K09448]
- TEAD1 (101274863): transcriptional enhancer factor TEF-1 isoform X9 [K09448]
- TEAD2 (101281492): transcriptional enhancer factor TEF-4 isoform X2 [K09448]
- 101284906: transcriptional enhancer factor TEF-4-like isoform X1 [K09448]
- RASSF4 (101283036): ras association domain-containing protein 4 isoform X2 [K09851]
- RASSF2 (101287236): ras association domain-containing protein 2 [K09851]
- TP63 (101287998): tumor protein 63 isoform X1 [K10149]
- DLG1 (101270560): disks large homolog 1 isoform X3 [K12076]
- SCRIB (101273926): protein scribble [K16175]
- YWHAB (101269225): 14-3-3 protein beta/alpha [K16197]
- 101271921: 14-3-3 protein zeta/delta-like [K16197]
- YWHAQ (101272111): 14-3-3 protein theta isoform X1 [K16197]
- YWHAZ (101275276): 14-3-3 protein zeta/delta isoform X2 [K16197]
- 101288060: 14-3-3 protein theta-like [K16197]
- DCHS2 (101276561): protocadherin-23 [K16507]
- DCHS1 (101288504): protocadherin-16 isoform X2 [K16507]
- FAT4 (101277484): protocadherin Fat 4 [K16669]
- LIX1L (101286173): LIX1-like protein [K16673]
- FJX1 (101276305): four-jointed box protein 1 [K16674]
- ZDHHC14 (101273581): palmitoyltransferase ZDHHC14 isoform X1 [K16675; EC 2.3.1.225]
- ZDHHC18 (101274734): palmitoyltransferase ZDHHC18 [K16675; EC 2.3.1.225]
- LPP (101287329): lipoma-prefererred partner [K16676]
- CRB1 (101270111): protein crumbs [K16681]
- CRB2 (101272593): protein crumbs [K16681]
- AJUBA (101269510): LIM domain-containing protein ajuba [K16682]
- LIMD1 (101271473): LIM domain-containing protein 1 isoform X3 [K16682]
- WTIP (101275977): Wilms tumor protein 1-interacting protein isoform X1 [K16682]
- NF2 (101283192): merlin isoform X1 [K16684]
- WWC1 (101271110): protein KIBRA [K16685]
- SAV1 (101287217): protein salvador homolog 1 [K16686]
- YAP1 (101275649): transcriptional coactivator YAP1 isoform X4 [K16687]
- DLG5 (101271608): discs large protein 5 [K24050]
